Chlorella Ohadii GEM (fayazsoleymani/c_ohadii_GEM), a genome-scale metabolic model of Chlorella ohadii: subsystems with one or two reactions (part 5 of 9)
The model file names no subsystems; reactions are grouped by the subsystem or pathway that their identifiers have in BiGG, VMH, KEGG or MetaCyc, so a group may be only a fragment of its pathway.

phosphopantothenate biosynthesis II
1. pantothenate kinase (PANTOTHENATE-KIN-RXN), EC 2.7.1.33
   (R)-pantothenate + ATP -> (R)-4'-phosphopantothenate + H+ + ADP  (cytoplasm)
   Genes: KAI7844383.1

fatty acid biosynthesis initiation (mitochondria)
1. [acp] S-malonyltransferase;malonyl CoA-acyl carrier protein transacylase;malonyl CoA-acyl carrier protein transacylase, mitochondrial;[acyl-carrier protein] S-malonyltransferase;malonyl-CoA:ACP transacylase;[acyl-carrier-protein] S-malonyltransferase (dRXN_MALONYL-COA-ACP-TRANSACYL-RXN_CYTOPLASM)
   Acyl-carrier protein + malonyl-CoA -> CoA + Malonyl-[acyl-carrier protein]  (cytoplasm)
   Genes: KAI7846366.1
2. [acp] S-malonyltransferase;malonyl CoA-acyl carrier protein transacylase;malonyl CoA-acyl carrier protein transacylase, mitochondrial;[acyl-carrier protein] S-malonyltransferase;malonyl-CoA:ACP transacylase;[acyl-carrier-protein] S-malonyltransferase_mitochondrion (dRXN_MALONYL-COA-ACP-TRANSACYL-RXN_MITOCHONDRION)
   malonyl-CoA + Acyl-carrier protein -> CoA + Malonyl-[acyl-carrier protein]  (mitochondrion)
   Genes: KAI7843773.1

mupirocin biosynthesis
1. [acp] S-malonyltransferase;malonyl CoA-acyl carrier protein transacylase;malonyl CoA-acyl carrier protein transacylase, mitochondrial;[acyl-carrier protein] S-malonyltransferase;malonyl-CoA:ACP transacylase;[acyl-carrier-protein] S-malonyltransferase (dRXN_MALONYL-COA-ACP-TRANSACYL-RXN_CYTOPLASM)
   Acyl-carrier protein + malonyl-CoA -> CoA + Malonyl-[acyl-carrier protein]  (cytoplasm)
   Genes: KAI7846366.1
2. [acp] S-malonyltransferase;malonyl CoA-acyl carrier protein transacylase;malonyl CoA-acyl carrier protein transacylase, mitochondrial;[acyl-carrier protein] S-malonyltransferase;malonyl-CoA:ACP transacylase;[acyl-carrier-protein] S-malonyltransferase_mitochondrion (dRXN_MALONYL-COA-ACP-TRANSACYL-RXN_MITOCHONDRION)
   malonyl-CoA + Acyl-carrier protein -> CoA + Malonyl-[acyl-carrier protein]  (mitochondrion)
   Genes: KAI7843773.1

alkane biosynthesis I
1. long-chain-fatty-acidmdash[acyl-carrier-protein] ligase (ACYLACPSYNTH-RXN), EC 6.2.1.20
   Acyl-carrier protein + ATP + Long-Chain-Fatty-Acids -> AMP + Long-Chain-Acyl-ACPs + diphosphate  (cytoplasm)
   Genes: KAI7835839.1 or KAI7845921.1

iron reduction and absorption
1. ferric-chelate reductase (NADH);ferric chelate reductase (FERRIC-CHELATE-REDUCTASE-RXN)
   2 Fe3-siderophores + NADH -> 2 Fe2-siderophores + H+ + NAD+  (endoplasmicReticulum)
   Genes: KAI7837696.1 or KAI7839460.1 or KAI7844008.1

2-oxoglutarate decarboxylation to succinyl-CoA
1. oxoglutarate dehydrogenase;2-oxoglutarate decarboxylase (2OXOGLUTDECARB-RXN), EC 1.2.4.2
   2-oxoglutarate + Oxo-glutarate-dehydrogenase-lipoyl + H+ -> CO2 + Oxo-glutarate-dehydro-suc-DH-lipoyl  (cytoplasm)
   Genes: KAI7843660.1 or KAI7843659.1
2. dihydrolipoamide dehydrogenase;dihydrolipoyl dehydrogenase (1.8.1.4-RXN), EC 1.8.1.4
   NAD+ [mitochondrion] + Dihydro-Lipoyl-Proteins [mitochondrion] + 9.02721e-06 prot_KAI7845708.1 [0] -> Lipoyl-Protein-N6-lipoyllysine [mitochondrion] + H+ [mitochondrion] + NADH [mitochondrion]
   Genes: KAI7839906.1

CO2 fixation into oxaloacetate (anaplerotic)
1. beta-carbonic anhydrase;carbonate dehydratase (RXN0-5224_r), EC 4.2.1.1
   CO2 + H2O -> H+ + hydrogencarbonate  (cytoplasm)
   Genes: KAI7838875.1 or KAI7839446.1 or KAI7846013.1 or KAI7846014.1
2. phosphoenolpyruvate carboxylase (arm_PEPCARBOX-RXN), EC 4.1.1.31
   phosphoenolpyruvate [cytoplasm] + hydrogencarbonate [cytoplasm] -> pmet_PEPCARBOX-RXN [0]
   Genes: KAI7846334.1 or KAI7840424.1 or KAI7840423.1

FR-900098 and FR-33289 antibiotics biosynthesis
1. FR-33289 synthase (arm_RXN-15082)
   2-oxoglutarate [cytoplasm] + FR-900098 [cytoplasm] + oxygen [cytoplasm] -> pmet_RXN-15082 [0]
   Genes: KAI7837013.1 or KAI7841501.1 or KAI7843623.1

phytol salvage pathway
1. phytol kinase (RXN-7683), EC 2.7.1.182
   CTP + phytol -> phytyl monophosphate + H+ + CDP  (endoplasmicReticulum)
   Genes: KAI7835882.1 or KAI7838586.1

pyruvate fermentation to hexanol (engineered)
1. pyruvate:ferredoxin oxidoreductase;pyruvate synthase;pyruvate-ferredoxin oxidoreductase;pyruvate ferredoxin oxidoreductase (PYRUFLAVREDUCT-RXN), EC 1.2.7.1
   CoA + pyruvate + 2 Oxidized-ferredoxins -> acetyl-CoA + CO2 + H+ + 2 Reduced-ferredoxins  (cytoplasm)
   Genes: KAI7839640.1

L-glutamate degradation VII (to butanoate)
1. pyruvate:ferredoxin oxidoreductase;pyruvate synthase;pyruvate-ferredoxin oxidoreductase;pyruvate ferredoxin oxidoreductase (PYRUFLAVREDUCT-RXN), EC 1.2.7.1
   CoA + pyruvate + 2 Oxidized-ferredoxins -> acetyl-CoA + CO2 + H+ + 2 Reduced-ferredoxins  (cytoplasm)
   Genes: KAI7839640.1

isopropanol biosynthesis (engineered)
1. pyruvate:ferredoxin oxidoreductase;pyruvate synthase;pyruvate-ferredoxin oxidoreductase;pyruvate ferredoxin oxidoreductase (PYRUFLAVREDUCT-RXN), EC 1.2.7.1
   CoA + pyruvate + 2 Oxidized-ferredoxins -> acetyl-CoA + CO2 + H+ + 2 Reduced-ferredoxins  (cytoplasm)
   Genes: KAI7839640.1

pyruvate fermentation to acetone
1. pyruvate:ferredoxin oxidoreductase;pyruvate synthase;pyruvate-ferredoxin oxidoreductase;pyruvate ferredoxin oxidoreductase (PYRUFLAVREDUCT-RXN), EC 1.2.7.1
   CoA + pyruvate + 2 Oxidized-ferredoxins -> acetyl-CoA + CO2 + H+ + 2 Reduced-ferredoxins  (cytoplasm)
   Genes: KAI7839640.1

pyruvate fermentation to acetate I
1. pyruvate:ferredoxin oxidoreductase;pyruvate synthase;pyruvate-ferredoxin oxidoreductase;pyruvate ferredoxin oxidoreductase (PYRUFLAVREDUCT-RXN), EC 1.2.7.1
   CoA + pyruvate + 2 Oxidized-ferredoxins -> acetyl-CoA + CO2 + H+ + 2 Reduced-ferredoxins  (cytoplasm)
   Genes: KAI7839640.1

pyruvate fermentation to butanoate
1. pyruvate:ferredoxin oxidoreductase;pyruvate synthase;pyruvate-ferredoxin oxidoreductase;pyruvate ferredoxin oxidoreductase (PYRUFLAVREDUCT-RXN), EC 1.2.7.1
   CoA + pyruvate + 2 Oxidized-ferredoxins -> acetyl-CoA + CO2 + H+ + 2 Reduced-ferredoxins  (cytoplasm)
   Genes: KAI7839640.1

pyruvate fermentation to butanol I
1. pyruvate:ferredoxin oxidoreductase;pyruvate synthase;pyruvate-ferredoxin oxidoreductase;pyruvate ferredoxin oxidoreductase (PYRUFLAVREDUCT-RXN), EC 1.2.7.1
   CoA + pyruvate + 2 Oxidized-ferredoxins -> acetyl-CoA + CO2 + H+ + 2 Reduced-ferredoxins  (cytoplasm)
   Genes: KAI7839640.1

pyruvate fermentation to ethanol III
1. pyruvate:ferredoxin oxidoreductase;pyruvate synthase;pyruvate-ferredoxin oxidoreductase;pyruvate ferredoxin oxidoreductase (PYRUFLAVREDUCT-RXN), EC 1.2.7.1
   CoA + pyruvate + 2 Oxidized-ferredoxins -> acetyl-CoA + CO2 + H+ + 2 Reduced-ferredoxins  (cytoplasm)
   Genes: KAI7839640.1
2. acylating aldehyde dehydrogenase;acetaldehyde dehydrogenase;acetaldehyde dehydrogenase (acetylating);acetaldehyde dehydrogenase (acylating) (ACETALD-DEHYDROG-RXN), EC 1.2.1.10
   CoA [cytoplasm] + NAD+ [cytoplasm] + ACETALD [cytoplasm] + 6.35255e-06 prot_KAI7840714.1 [0] -> acetyl-CoA [cytoplasm] + NADH [cytoplasm] + H+ [cytoplasm]
   Genes: KAI7843832.1 Closed in the default model.

reductive monocarboxylic acid cycle
1. pyruvate:ferredoxin oxidoreductase;pyruvate synthase;pyruvate-ferredoxin oxidoreductase;pyruvate ferredoxin oxidoreductase (PYRUFLAVREDUCT-RXN), EC 1.2.7.1
   CoA + pyruvate + 2 Oxidized-ferredoxins -> acetyl-CoA + CO2 + H+ + 2 Reduced-ferredoxins  (cytoplasm)
   Genes: KAI7839640.1
2. pyruvate formate lyase;pyruvate formate-lyase (PYRUVFORMLY-RXN), EC 2.3.1.54
   acetyl-CoA [cytoplasm] + formate [cytoplasm] + 7.46947e-06 prot_KAI7841639.1 [0] -> CoA [cytoplasm] + pyruvate [cytoplasm]
   Genes: KAI7843502.1

pyruvate fermentation to acetate VII
1. pyruvate:ferredoxin oxidoreductase;pyruvate synthase;pyruvate-ferredoxin oxidoreductase;pyruvate ferredoxin oxidoreductase (PYRUFLAVREDUCT-RXN), EC 1.2.7.1
   CoA + pyruvate + 2 Oxidized-ferredoxins -> acetyl-CoA + CO2 + H+ + 2 Reduced-ferredoxins  (cytoplasm)
   Genes: KAI7839640.1

pyruvate fermentation to acetate VI
1. pyruvate:ferredoxin oxidoreductase;pyruvate synthase;pyruvate-ferredoxin oxidoreductase;pyruvate ferredoxin oxidoreductase (PYRUFLAVREDUCT-RXN), EC 1.2.7.1
   CoA + pyruvate + 2 Oxidized-ferredoxins -> acetyl-CoA + CO2 + H+ + 2 Reduced-ferredoxins  (cytoplasm)
   Genes: KAI7839640.1
2. succinyl-CoA synthetase;succinyl-CoA ligase;succinate-CoA ligase;succinyl-CoA synthetase (ADP-forming);Succinyl-CoA ligase (SUCCCOASYN-RXN_r), EC 6.2.1.5
   ADP + phosphate + succinyl-CoA -> ATP + CoA + succinate  (mitochondrion)
   Genes: KAI7836378.1 and KAI7836379.1 and KAI7839672.1

pyruvate fermentation to acetate III
1. pyruvate:ferredoxin oxidoreductase;pyruvate synthase;pyruvate-ferredoxin oxidoreductase;pyruvate ferredoxin oxidoreductase (PYRUFLAVREDUCT-RXN), EC 1.2.7.1
   CoA + pyruvate + 2 Oxidized-ferredoxins -> acetyl-CoA + CO2 + H+ + 2 Reduced-ferredoxins  (cytoplasm)
   Genes: KAI7839640.1

acylceramide biosynthesis
1. triacontanoate omega-hydroxylase (RXN-20353), EC 1.14.14.177
   triacontanoate + oxygen + Red-NADPH-Hemoprotein-Reductases -> 30-hydroxytriacontanoate + H2O + Ox-NADPH-Hemoprotein-Reductases  (endoplasmicReticulum)
   Genes: KAI7841363.1

lipoate biosynthesis and incorporation I
1. LIPoyl ligase 2;octanoyl transferase (RXN0-947), EC 2.3.1.181
   Lipoyl-Protein-L-Lysine + Octanoyl-ACPs -> Acyl-carrier protein + Octanoylated-domains + H+  (cytoplasm)
   Genes: KAI7838568.1 or KAI7845646.1
2. lipoyl synthase (RXN0-949), EC 2.8.1.8
   Fe4S4-Cluster-Protein + Octanoylated-domains + 2 S-adenosyl-L-methionine + 6 H+ + 2 Reduced-ferredoxins -> 2 sulfide(2-) + Dihydro-Lipoyl-Proteins + 4 Fe2+ + Iron-Sulfur-Cluster-Scaffold-Proteins + 2 5'-deoxyadenosine + 2 L-methionine + 2 Oxidized-ferredoxins  (cytoplasm)
   Genes: KAI7835371.1 and KAI7838168.1

lipoate biosynthesis and incorporation III (Bacillus)
1. lipoyl synthase (RXN0-949), EC 2.8.1.8
   Fe4S4-Cluster-Protein + Octanoylated-domains + 2 S-adenosyl-L-methionine + 6 H+ + 2 Reduced-ferredoxins -> 2 sulfide(2-) + Dihydro-Lipoyl-Proteins + 4 Fe2+ + Iron-Sulfur-Cluster-Scaffold-Proteins + 2 5'-deoxyadenosine + 2 L-methionine + 2 Oxidized-ferredoxins  (cytoplasm)
   Genes: KAI7835371.1 and KAI7838168.1

lipoate biosynthesis and incorporation II
1. lipoyl synthase (RXN0-949), EC 2.8.1.8
   Fe4S4-Cluster-Protein + Octanoylated-domains + 2 S-adenosyl-L-methionine + 6 H+ + 2 Reduced-ferredoxins -> 2 sulfide(2-) + Dihydro-Lipoyl-Proteins + 4 Fe2+ + Iron-Sulfur-Cluster-Scaffold-Proteins + 2 5'-deoxyadenosine + 2 L-methionine + 2 Oxidized-ferredoxins  (cytoplasm)
   Genes: KAI7835371.1 and KAI7838168.1

(5Z)-dodecenoate biosynthesis II
1. 3-hydroxy cis Delta5-dodecenoyl-[acp] dehydratase (RXN0-2144), EC 4.2.1.59
   b-Hydroxy-cis-D5-dodecenoyl-ACPs -> Trans-D3-cis-D5-dodecenoyl-ACPs + H2O  (chloroplast)
   Genes: KAI7835759.1

(5Z)-dodecenoate biosynthesis I
1. 3-hydroxy cis Delta5-dodecenoyl-[acp] dehydratase (RXN0-2144), EC 4.2.1.59
   b-Hydroxy-cis-D5-dodecenoyl-ACPs -> Trans-D3-cis-D5-dodecenoyl-ACPs + H2O  (chloroplast)
   Genes: KAI7835759.1
2. (R)-3-hydroxydecanoyl-[acp] dehydratase;(3R)-3-hydroxydecanoyl-[acyl-carrier protein] dehydratase;3-hydroxydecanoyl-[acp] dehydrase;(3R)-3-hydroxydecanoyl-[acp] dehydratase;(R)3-hydroxydecenoyl-[acp]-[acyl-carrier protein]hydro-lyase (trans-Delta2-decenoyl-[acyl-carrier-protein]-forming) (RXN-9655), EC 4.2.1.59
   Beta-hydroxydecanoyl-ACPs -> Trans-D2-decenoyl-ACPs + H2O  (chloroplast)
   Genes: KAI7835759.1

glutathione degradation (DUG pathway - yeast)
1. glutathione gamma-glutamate hydrolase;(glutathion gamma-glutamyl hydrolase;glutathione hydrolase (RXN-12618), EC 3.4.19.13
   H2O [mitochondrion] + glutathione [mitochondrion] + 2.22041e-05 prot_KAI7837013.1 [0] -> L-glutamate [mitochondrion] + L-cysteinylglycine [mitochondrion]
   Genes: KAI7838520.1

paspaline biosynthesis
1. omega,E,E,E-geranyl-geranyl diphosphate synthase;farnesyltranstransferase;geranylgeranyl pyrophosphate synthase;geranylgeranyl diohosphate synthase;geranylgeranyl diphosphate synthase;fusicoccadiene synthase (FARNESYLTRANSTRANSFERASE-RXN), EC 2.5.1.29
   isopentenyl diphosphate [thylakoidPlastid] + (2E,6E)-farnesyl diphosphate [thylakoidPlastid] + 0.000613312 prot_KAI7837013.1 [0] -> geranylgeranyl diphosphate [thylakoidPlastid] + diphosphate [thylakoidPlastid]
   Genes: KAI7838529.1

ophiobolin F biosynthesis
1. omega,E,E,E-geranyl-geranyl diphosphate synthase;farnesyltranstransferase;geranylgeranyl pyrophosphate synthase;geranylgeranyl diohosphate synthase;geranylgeranyl diphosphate synthase;fusicoccadiene synthase (FARNESYLTRANSTRANSFERASE-RXN), EC 2.5.1.29
   isopentenyl diphosphate [thylakoidPlastid] + (2E,6E)-farnesyl diphosphate [thylakoidPlastid] + 0.000613312 prot_KAI7837013.1 [0] -> geranylgeranyl diphosphate [thylakoidPlastid] + diphosphate [thylakoidPlastid]
   Genes: KAI7838529.1

fusicoccin A biosynthesis
1. omega,E,E,E-geranyl-geranyl diphosphate synthase;farnesyltranstransferase;geranylgeranyl pyrophosphate synthase;geranylgeranyl diohosphate synthase;geranylgeranyl diphosphate synthase;fusicoccadiene synthase (FARNESYLTRANSTRANSFERASE-RXN), EC 2.5.1.29
   isopentenyl diphosphate [thylakoidPlastid] + (2E,6E)-farnesyl diphosphate [thylakoidPlastid] + 0.000613312 prot_KAI7837013.1 [0] -> geranylgeranyl diphosphate [thylakoidPlastid] + diphosphate [thylakoidPlastid]
   Genes: KAI7838529.1

brassicicene C biosynthesis
1. omega,E,E,E-geranyl-geranyl diphosphate synthase;farnesyltranstransferase;geranylgeranyl pyrophosphate synthase;geranylgeranyl diohosphate synthase;geranylgeranyl diphosphate synthase;fusicoccadiene synthase (FARNESYLTRANSTRANSFERASE-RXN), EC 2.5.1.29
   isopentenyl diphosphate [thylakoidPlastid] + (2E,6E)-farnesyl diphosphate [thylakoidPlastid] + 0.000613312 prot_KAI7837013.1 [0] -> geranylgeranyl diphosphate [thylakoidPlastid] + diphosphate [thylakoidPlastid]
   Genes: KAI7838529.1

geranylgeranyl diphosphate biosynthesis
1. omega,E,E,E-geranyl-geranyl diphosphate synthase;farnesyltranstransferase;geranylgeranyl pyrophosphate synthase;geranylgeranyl diohosphate synthase;geranylgeranyl diphosphate synthase;fusicoccadiene synthase (FARNESYLTRANSTRANSFERASE-RXN), EC 2.5.1.29
   isopentenyl diphosphate [thylakoidPlastid] + (2E,6E)-farnesyl diphosphate [thylakoidPlastid] + 0.000613312 prot_KAI7837013.1 [0] -> geranylgeranyl diphosphate [thylakoidPlastid] + diphosphate [thylakoidPlastid]
   Genes: KAI7838529.1

plaunotol biosynthesis
1. omega,E,E,E-geranyl-geranyl diphosphate synthase;farnesyltranstransferase;geranylgeranyl pyrophosphate synthase;geranylgeranyl diohosphate synthase;geranylgeranyl diphosphate synthase;fusicoccadiene synthase (FARNESYLTRANSTRANSFERASE-RXN), EC 2.5.1.29
   isopentenyl diphosphate [thylakoidPlastid] + (2E,6E)-farnesyl diphosphate [thylakoidPlastid] + 0.000613312 prot_KAI7837013.1 [0] -> geranylgeranyl diphosphate [thylakoidPlastid] + diphosphate [thylakoidPlastid]
   Genes: KAI7838529.1

arsenate detoxification IV (mycothiol)
1. mycothiol-arsenate ligase (RXN-11187), EC 2.8.4.2
   arsenate + mycothiol -> mycothiol-arsenate conjugate + H2O  (lysosomeVacuole)
   Genes: KAI7841530.1

aurachin A, B, C and D biosynthesis
1. aurachin B monooxygenase (RXN-15027)
   aurachin B [cytoplasm] + NADH-P-OR-NOP [cytoplasm] + oxygen [cytoplasm] + H+ [cytoplasm] + 9.82115e-05 prot_KAI7837013.1 [0] -> aurachin B epoxide [cytoplasm] + NAD-P-OR-NOP [cytoplasm] + H2O [cytoplasm]
   Genes: KAI7837614.1

ectoine degradation
1. aspartate-semialdehyde dehydrogenase (non-phosphorylating) (RXN-18427)
   H2O [endoplasmicReticulum] + NAD+ [endoplasmicReticulum] + L-aspartate 4-semialdehyde [endoplasmicReticulum] + 6.97283e-06 prot_KAI7837013.1 [0] -> 2 H+ [endoplasmicReticulum] + NADH [endoplasmicReticulum] + L-aspartate [endoplasmicReticulum]
   Genes: KAI7843680.1

chlorophyll a biosynthesis III
1. chlorophyll synthetase;chlorophyllide-a:phytyl-diphosphate phytyltransferase (RXN1F-66), EC 2.5.1.62
   chlorophyllide a [chloroplast] + phytyl diphosphate [chloroplast] + H+ [chloroplast] + 0.000261684 prot_KAI7839446.1 [0] -> chlorophyll a [chloroplast] + diphosphate [chloroplast]
   Genes: KAI7843203.1

chlorophyll a biosynthesis I
1. chlorophyll synthetase;chlorophyllide-a:phytyl-diphosphate phytyltransferase (RXN1F-66), EC 2.5.1.62
   chlorophyllide a [chloroplast] + phytyl diphosphate [chloroplast] + H+ [chloroplast] + 0.000261684 prot_KAI7839446.1 [0] -> chlorophyll a [chloroplast] + diphosphate [chloroplast]
   Genes: KAI7843203.1
2. 3,8-divinyl-chlorophyllide 8-vinyl reductase;3,8-divinyl chlorophyllide a 8-vinyl-reductase (NADPH) (RXN-5286), EC 1.3.1.75
   3,8-divinyl chlorophyllide a [mitochondrion] + H+ [mitochondrion] + NADPH [mitochondrion] + 9.41267e-05 prot_KAI7844732.1 [0] -> NADP+ [mitochondrion] + chlorophyllide a [mitochondrion]
   Genes: KAI7839258.1

oleate biosynthesis IV (anaerobic)
1. (R)-3-hydroxydodecanoyl-[acp] dehydratase;(3R)-3-hydroxydodecanoyl-[acyl-carrier protein] dehydratase;(3R)-3-hydroxydodecanoyl dehydratase;(3R)-3-hydroxydodecanoyl-[acp] dehydratase;(R)3-hydroxydodecanoyl-[acp]-[acyl-carrier protein]hydro-lyase (trans-dodeca-2-enoyl-[acyl-carrier-protein]-forming) (RXN-9533), EC 4.2.1.59
   R-3-hydroxydodecanoyl-ACPs -> Dodec-2-enoyl-ACPs + H2O  (chloroplast)
   Genes: KAI7835759.1

nicotinate degradation III
1. 2,3-dimethylmalate lyase (arm_23-DIMETHYLMALATE-LYASE-RXN), EC 4.1.3.32
   (2R,3S)-2,3-dimethylmalate [lysosomeVacuole] -> pmet_23-DIMETHYLMALATE-LYASE-RXN [0]
   Genes: KAI7841086.1 or KAI7841087.1

alpha-linolenate biosynthesis I (plants and red algae)
1. linolenoyl-lipid 15-desaturase (RXN-9667), EC 1.14.19.35
   2 Reduced-ferredoxins + 2 H+ + oxygen + Linoleoyl-groups -> Alpha-linolenoyl-groups + 2 Oxidized-ferredoxins + 2 H2O  (thylakoidPlastid)
   Genes: KAI7841385.1

nitrite reduction (hemoglobin)
1. nitrite reducase;nitrate reductase (RXN-16805)
   Ferrohemoglobins + H+ + nitrite -> Ferrihemoglobins + OH- + nitric oxide  (chloroplast)
   Genes: KAI7846251.1
2. hydroxylamine reductase (RXN-16809)
   2 Ferrohemoglobins + 2 H+ + hydroxylamine -> 2 Ferrihemoglobins + OH- + ammonium  (chloroplast)
   Genes: KAI7846251.1

mevalonate degradation
1. hydroxymethylglutaryl-CoA lyase (HYDROXYMETHYLGLUTARYL-COA-LYASE-RXN), EC 4.1.3.4
   (S)-3-hydroxy-3-methylglutaryl-CoA [endoplasmicReticulum] + 5.73745e-05 prot_KAI7841086.1 [0] -> acetoacetate [endoplasmicReticulum] + acetyl-CoA [endoplasmicReticulum]
   Genes: KAI7844544.1

ketogenesis
1. hydroxymethylglutaryl-CoA lyase (HYDROXYMETHYLGLUTARYL-COA-LYASE-RXN), EC 4.1.3.4
   (S)-3-hydroxy-3-methylglutaryl-CoA [endoplasmicReticulum] + 5.73745e-05 prot_KAI7841086.1 [0] -> acetoacetate [endoplasmicReticulum] + acetyl-CoA [endoplasmicReticulum]
   Genes: KAI7844544.1

7-(3-amino-3-carboxypropyl)-wyosine biosynthesis
1. tRNAPhe (guanine37-N1)-methyltransferase;tRNA (guanine37-N1)-methyltransferase (RXN-14517), EC 2.1.1.228
   Guanine37-in-tRNAPhe + S-adenosyl-L-methionine -> S-adenosyl-L-homocysteine + tRNAPhe-Containing-N1-Methylguanine-37 + H+  (cytoplasm)
   Genes: KAI7840974.1

methylwyosine biosynthesis
1. tRNAPhe (guanine37-N1)-methyltransferase;tRNA (guanine37-N1)-methyltransferase (RXN-14517), EC 2.1.1.228
   Guanine37-in-tRNAPhe + S-adenosyl-L-methionine -> S-adenosyl-L-homocysteine + tRNAPhe-Containing-N1-Methylguanine-37 + H+  (cytoplasm)
   Genes: KAI7840974.1

delta-carotene biosynthesis
1. trans-lycopene epsilon-cyclase;lycopene epsilon cyclase (arm_RXN1F-147), EC 5.5.1.18
   all-trans-lycopene [chloroplast] -> pmet_RXN1F-147 [0]
   Genes: KAI7843885.1 or KAI7843886.1

guanosine nucleotides degradation I
1. xanthosine nucleosidase (RXN0-363), EC 3.2.2.1
   xanthosine + H2O -> D-Ribofuranose + xanthine  (cytoplasm)
   Genes: KAI7841493.1
2. 5'-GMP-nucleotidase;guanosine-5'-phosphate phosphohydrolase;GMP 5'-nucleotidase (arm_RXN-7609), EC 3.1.3.5
   H2O [cytoplasm] + GMP [cytoplasm] -> pmet_RXN-7609 [0]
   Genes: KAI7836112.1 or KAI7837934.1

NADH repair
1. ATP-dependent NADH-hydrate dehydratase (4.2.1.93-RXN), EC 4.2.1.93
   (S)-NADHX [cytoplasm] + ATP [cytoplasm] + 8.6692e-05 prot_KAI7835803.1 [0] -> NADH [cytoplasm] + phosphate [cytoplasm] + H+ [cytoplasm] + ADP [cytoplasm]
   Genes: KAI7842630.1

cardiolipin and phosphatidylethanolamine biosynthesis (Xanthomonas)
1. cardiolipin synthase (RXN-8141), EC 2.7.8.41
   CDPDIACYLGLYCEROL [endoplasmicReticulum] + L-1-PHOSPHATIDYL-GLYCEROL [endoplasmicReticulum] + 1.35757e-05 prot_KAI7837050.1 [0] -> CARDIOLIPIN [endoplasmicReticulum] + H+ [endoplasmicReticulum] + CMP [endoplasmicReticulum]
   Genes: KAI7837353.1

pyrimidine nucleobases salvage I
1. uracil phosphoribosyltransferase (arm_URACIL-PRIBOSYLTRANS-RXN), EC 2.4.2.9
   5-phospho-alpha-D-ribose 1-diphosphate [cytoplasm] + uracil [cytoplasm] -> pmet_URACIL-PRIBOSYLTRANS-RXN [0]
   Genes: KAI7845573.1 or KAI7839002.1

phosphatidylethanolamine biosynthesis II
1. CTP:ethanolaminephosphate cytidylyltransferase;ethanolamine-phosphate cytidylyltransferase (2.7.7.14-RXN), EC 2.7.7.14
   H+ [mitochondrion] + CTP [mitochondrion] + O-phosphoethanolamine [mitochondrion] + 3.60256e-05 prot_KAI7845573.1 [0] -> CDP-ethanolamine [mitochondrion] + diphosphate [mitochondrion]
   Genes: KAI7838527.1
2. ethanolamine kinase (arm_ETHANOLAMINE-KINASE-RXN), EC 2.7.1.82
   ATP [cytoplasm] + ethanolamine [cytoplasm] -> pmet_ETHANOLAMINE-KINASE-RXN [0]
   Genes: KAI7845556.1 or KAI7844619.1

[2Fe-2S] iron-sulfur cluster biosynthesis
1. L-cysteine desulfurase (RXN-15881), EC 2.8.1.7
   L-cysteine + L-Cysteine-Desulfurases -> L-alanine + Persulfurated-L-cysteine-desulfurases  (cytoplasm)
   Genes: KAI7844863.1

putrescine degradation IV
1. putrescine oxidase (PUTRESCINE-OXIDASE-RXN), EC 1.4.3.10
   oxygen [cytoplasm] + putrescine [cytoplasm] + H2O [cytoplasm] + 0.000101939 prot_KAI7838787.1 [0] -> 4-aminobutanal [cytoplasm] + ammonium [cytoplasm] + hydrogen peroxide [cytoplasm]
   Genes: KAI7844054.1
2. 4-aminobutyraldehyde dehydrogenase;gamma-aminobutyraldehyde dehydrogenase;4-trimethylaminobutyraldehyde dehydrogenase (AMINOBUTDEHYDROG-RXN), EC 1.2.1.19
   4-aminobutanal [cytoplasm] + NAD+ [cytoplasm] + H2O [cytoplasm] + 1.48683e-05 prot_KAI7845573.1 [0] -> 4-aminobutanoate [cytoplasm] + NADH [cytoplasm] + 2 H+ [cytoplasm]
   Genes: KAI7837126.1

putrescine degradation V
1. 4-aminobutyraldehyde dehydrogenase;gamma-aminobutyraldehyde dehydrogenase;4-trimethylaminobutyraldehyde dehydrogenase (AMINOBUTDEHYDROG-RXN), EC 1.2.1.19
   4-aminobutanal [cytoplasm] + NAD+ [cytoplasm] + H2O [cytoplasm] + 1.48683e-05 prot_KAI7845573.1 [0] -> 4-aminobutanoate [cytoplasm] + NADH [cytoplasm] + 2 H+ [cytoplasm]
   Genes: KAI7837126.1

putrescine degradation I
1. 4-aminobutyraldehyde dehydrogenase;gamma-aminobutyraldehyde dehydrogenase;4-trimethylaminobutyraldehyde dehydrogenase (AMINOBUTDEHYDROG-RXN), EC 1.2.1.19
   4-aminobutanal [cytoplasm] + NAD+ [cytoplasm] + H2O [cytoplasm] + 1.48683e-05 prot_KAI7845573.1 [0] -> 4-aminobutanoate [cytoplasm] + NADH [cytoplasm] + 2 H+ [cytoplasm]
   Genes: KAI7837126.1

methylglyoxal degradation I
1. hydroxyacylglutathione hydrolase;S-lactoylglutathione hydrolase;glyoxalase II (cytoplasmic) (arm_GLYOXII-RXN), EC 3.1.2.6
   (R)-S-lactoylglutathione [cytoplasm] + H2O [cytoplasm] -> pmet_GLYOXII-RXN [0]
   Genes: KAI7842211.1 or KAI7840878.1

phycocyanobilin biosynthesis
1. phycocyanobilin:ferredoxin oxidoreductase (1.3.7.5-RXN), EC 1.3.7.5
   (Z,Z)-biliverdin-IX alpha [cytoplasm] + 4 H+ [cytoplasm] + 4 Reduced-ferredoxins [cytoplasm] + 6.64072e-05 prot_KAI7841639.1 [0] -> (2R,3Z)-phycocyanobilin [cytoplasm] + 4 Oxidized-ferredoxins [cytoplasm]
   Genes: KAI7844580.1
2. heme oxygenase (RXN-17523), EC 1.14.15.20
   8 H+ [chloroplast] + 3 oxygen [chloroplast] + 6 Reduced-ferredoxins [chloroplast] + protoheme [chloroplast] + 0.000105425 prot_KAI7837934.1 [0] -> 3 H2O [chloroplast] + 6 Oxidized-ferredoxins [chloroplast] + carbon monoxide [chloroplast] + (Z,Z)-biliverdin-IX alpha [chloroplast] + Fe2+ [chloroplast]
   Genes: KAI7836606.1

phycoviolobilin biosynthesis
1. phycocyanobilin:ferredoxin oxidoreductase (1.3.7.5-RXN), EC 1.3.7.5
   (Z,Z)-biliverdin-IX alpha [cytoplasm] + 4 H+ [cytoplasm] + 4 Reduced-ferredoxins [cytoplasm] + 6.64072e-05 prot_KAI7841639.1 [0] -> (2R,3Z)-phycocyanobilin [cytoplasm] + 4 Oxidized-ferredoxins [cytoplasm]
   Genes: KAI7844580.1
2. heme oxygenase (RXN-17523), EC 1.14.15.20
   8 H+ [chloroplast] + 3 oxygen [chloroplast] + 6 Reduced-ferredoxins [chloroplast] + protoheme [chloroplast] + 0.000105425 prot_KAI7837934.1 [0] -> 3 H2O [chloroplast] + 6 Oxidized-ferredoxins [chloroplast] + carbon monoxide [chloroplast] + (Z,Z)-biliverdin-IX alpha [chloroplast] + Fe2+ [chloroplast]
   Genes: KAI7836606.1

pyruvate fermentation to acetate IV
1. pyruvate formate lyase;pyruvate formate-lyase (PYRUVFORMLY-RXN), EC 2.3.1.54
   acetyl-CoA [cytoplasm] + formate [cytoplasm] + 7.46947e-06 prot_KAI7841639.1 [0] -> CoA [cytoplasm] + pyruvate [cytoplasm]
   Genes: KAI7843502.1

pyruvate fermentation to ethanol I
1. acylating aldehyde dehydrogenase;acetaldehyde dehydrogenase;acetaldehyde dehydrogenase (acetylating);acetaldehyde dehydrogenase (acylating) (ACETALD-DEHYDROG-RXN), EC 1.2.1.10
   CoA [cytoplasm] + NAD+ [cytoplasm] + ACETALD [cytoplasm] + 6.35255e-06 prot_KAI7840714.1 [0] -> acetyl-CoA [cytoplasm] + NADH [cytoplasm] + H+ [cytoplasm]
   Genes: KAI7843832.1 Closed in the default model.
2. pyruvate formate lyase;pyruvate formate-lyase (PYRUVFORMLY-RXN), EC 2.3.1.54
   acetyl-CoA [cytoplasm] + formate [cytoplasm] + 7.46947e-06 prot_KAI7841639.1 [0] -> CoA [cytoplasm] + pyruvate [cytoplasm]
   Genes: KAI7843502.1

phosalacine biosynthesis
1. L-alanine adenylyltransferase (RXN-17190)
   H+ + ATP + L-alanine -> (L-alanyl)adenylate + diphosphate  (endoplasmicReticulum)
   Genes: KAI7835888.1
2. L-alanine carrier protein (RXN-17191)
   (L-alanyl)adenylate + PhsB -> L-Alanyl-PhsB + H+ + AMP  (endoplasmicReticulum)
   Genes: KAI7835888.1

phosphinothricin tripeptide biosynthesis
1. L-alanine adenylyltransferase (RXN-17190)
   H+ + ATP + L-alanine -> (L-alanyl)adenylate + diphosphate  (endoplasmicReticulum)
   Genes: KAI7835888.1
2. L-alanine carrier protein (RXN-17191)
   (L-alanyl)adenylate + PhsB -> L-Alanyl-PhsB + H+ + AMP  (endoplasmicReticulum)
   Genes: KAI7835888.1

cyanidin 3,7-diglucoside polyacylation biosynthesis
1. cyanidin 7-O-glucoside acyltransferase(acyl-glucose dependent) (RXN-15372)
   cyanidin 3,7-di-O-beta-D-glucoside + 1-O-4-hydroxybenzoyl-beta-D-glucose -> cyanidin 3-O-glucoside-7-O-(6-O-(p-hydroxybenzoyl)-glucoside) + Glucopyranose  (cytoplasm)
   Genes: KAI7836241.1
2. cyanidin 7-O-(6-O-(4-O-(glucosyl)-oxybenzoyl)-glucoside) acyltransferase (acyl-glucose dependent) (RXN-15374)
   1-O-4-hydroxybenzoyl-beta-D-glucose + cyanidin 3-O-glucoside-7-O-(6-O-(4-O-(glucosyl)-oxybenzoyl)-glucoside) -> cyanidin 3-O-glucoside-7-O-(6-O-(4-O-(6-O-(p-hydroxybenzoyl)-glucosyl)-oxybenzoyl)-glucoside) + Glucopyranose  (cytoplasm)
   Genes: KAI7836241.1

ammonia oxidation II (anaerobic)
1. nitrite reductase (NO-forming) (NITRITE-REDUCTASE-CYTOCHROME-RXN), EC 1.7.2.1
   nitrite [cytoplasm] + 2 H+ [cytoplasm] + Cytochromes-C-Reduced [cytoplasm] + 6.99485e-06 prot_KAI7844367.1 [0] -> H2O [cytoplasm] + Cytochromes-C-Oxidized [cytoplasm] + nitric oxide [cytoplasm]
   Genes: KAI7844064.1

nitrite-dependent anaerobic methane oxidation
1. nitrite reductase (NO-forming) (NITRITE-REDUCTASE-CYTOCHROME-RXN), EC 1.7.2.1
   nitrite [cytoplasm] + 2 H+ [cytoplasm] + Cytochromes-C-Reduced [cytoplasm] + 6.99485e-06 prot_KAI7844367.1 [0] -> H2O [cytoplasm] + Cytochromes-C-Oxidized [cytoplasm] + nitric oxide [cytoplasm]
   Genes: KAI7844064.1

nitrate reduction VII (denitrification)
1. nitrite reductase (NO-forming) (NITRITE-REDUCTASE-CYTOCHROME-RXN), EC 1.7.2.1
   nitrite [cytoplasm] + 2 H+ [cytoplasm] + Cytochromes-C-Reduced [cytoplasm] + 6.99485e-06 prot_KAI7844367.1 [0] -> H2O [cytoplasm] + Cytochromes-C-Oxidized [cytoplasm] + nitric oxide [cytoplasm]
   Genes: KAI7844064.1

nitrifier denitrification
1. nitrite reductase (NO-forming) (NITRITE-REDUCTASE-CYTOCHROME-RXN), EC 1.7.2.1
   nitrite [cytoplasm] + 2 H+ [cytoplasm] + Cytochromes-C-Reduced [cytoplasm] + 6.99485e-06 prot_KAI7844367.1 [0] -> H2O [cytoplasm] + Cytochromes-C-Oxidized [cytoplasm] + nitric oxide [cytoplasm]
   Genes: KAI7844064.1

nitrate reduction V (assimilatory)
1. glutamate dehydrogenase (NADP-dependent);glutamate dehydrogenase 1 (NADP-dependent);L-glutamate:NADP+ oxidoreductase (deaminating);glutamate dehydrogenase 2 (NADP-dependent) (arm_GLUTDEHYD-RXN), EC 1.4.1.4
   NADP+ [cytoplasm] + H2O [cytoplasm] + L-glutamate [cytoplasm] -> pmet_GLUTDEHYD-RXN [0]
   Genes: KAI7836555.1 or KAI7837766.1 or KAI7840204.1 or KAI7843170.1
2. nitrate reductase (arm_NITRATE-REDUCTASE-NADPH-RXN), EC 1.7.1.3
   NADPH [cytoplasm] + nitrate [cytoplasm] + H+ [cytoplasm] -> pmet_NITRATE-REDUCTASE-NADPH-RXN [0]
   Genes: KAI7840579.1 and KAI7840931.1

L-glutamate biosynthesis III
1. glutamate dehydrogenase (NADP-dependent);glutamate dehydrogenase 1 (NADP-dependent);L-glutamate:NADP+ oxidoreductase (deaminating);glutamate dehydrogenase 2 (NADP-dependent) (arm_GLUTDEHYD-RXN), EC 1.4.1.4
   NADP+ [cytoplasm] + H2O [cytoplasm] + L-glutamate [cytoplasm] -> pmet_GLUTDEHYD-RXN [0]
   Genes: KAI7836555.1 or KAI7837766.1 or KAI7840204.1 or KAI7843170.1

prenylated FMNH2 biosynthesis
1. isopentenol kinase (RXN0-7298), EC 2.7.1.32
   prenol + ATP -> prenyl phosphate + H+ + ADP  (cytoplasm)
   Genes: KAI7844450.1

L-glutamine degradation I
1. glutaminase;glutaminase B (arm_GLUTAMIN-RXN), EC 3.5.1.38, 3.5.1.2
   L-glutamine [mitochondrion] + H2O [mitochondrion] -> pmet_GLUTAMIN-RXN [0]
   Genes: KAI7846082.1 or KAI7840705.1

8-amino-7-oxononanoate biosynthesis I
1. 3-hydroxyglutaryl-[acp] methyl ester dehydratase (RXN-11477), EC 4.2.1.59
   3-Hydroxyglutaryl-ACP-methyl-ester -> Enoylglutaryl-ACP-methyl-esters + H2O  (chloroplast)
   Genes: KAI7835759.1
2. 3-hydroxypimeloyl-[acp] methyl ester dehydratase (RXN-11481), EC 4.2.1.59
   3-hydroxypimeloyl-ACP-methyl-esters -> Enoylpimeloyl-ACP-methyl-esters + H2O  (chloroplast)
   Genes: KAI7835759.1

triacylglycerol degradation
1. triacylglycerol lipase;hormone-sensitive lipase;TGL1 (TRIACYLGLYCEROL-LIPASE-RXN), EC 3.1.1.34, 3.1.1.3
   H2O + Triacylglycerols -> Fatty-Acids + H+ + DIACYLGLYCEROL  (mitochondrion)
   Genes: KAI7838318.1 or KAI7838584.1 or KAI7838626.1 or KAI7844766.1

10-cis-heptadecenoyl-CoA degradation (yeast)
1. 2,4-dienoyl-CoA reductase (RXN-14776), EC 1.3.1.124
   (2E,4Z)-undeca-2,4-dienoyl-CoA + H+ + NADPH -> (3E)-undec-3-enoyl-CoA + NADP+  (peroxisome)
   Genes: KAI7845923.1

protein O-mannosylation III (mammals, core M3)
1. dolichyl-phosphate mannose synthase;dolichol phosphate mannose synthase;dolichyl-phosphate beta-D-mannosyltransferase (2.4.1.83-RXN), EC 2.4.1.83
   DOLICHOLP + GDP-alpha-D-mannose -> CPD-171 + GDP  (endoplasmicReticulum)
   Genes: KAI7843431.1

protein O-mannosylation II (mammals, core M1 and core M2)
1. dolichyl-phosphate mannose synthase;dolichol phosphate mannose synthase;dolichyl-phosphate beta-D-mannosyltransferase (2.4.1.83-RXN), EC 2.4.1.83
   DOLICHOLP + GDP-alpha-D-mannose -> CPD-171 + GDP  (endoplasmicReticulum)
   Genes: KAI7843431.1

acyl carrier protein activation
1. CoA:apo-[acyl-carrier protein]-pantetheinephosphotransferase;holo-[acyl-carrier-protein] synthase;holo-[acyl carrier protein] synthase;4'-phosphopantetheinyl transferase (HOLO-ACP-SYNTH-RXN), EC 2.7.8.7
   All-apo-ACPs + CoA -> adenosine 3',5'-bisphosphate + All-holo-ACPs + H+  (cytoplasm)
   Genes: KAI7845807.1

acyl carrier protein metabolism
1. CoA:apo-[acyl-carrier protein]-pantetheinephosphotransferase;holo-[acyl-carrier-protein] synthase;holo-[acyl carrier protein] synthase;4'-phosphopantetheinyl transferase (HOLO-ACP-SYNTH-RXN), EC 2.7.8.7
   All-apo-ACPs + CoA -> adenosine 3',5'-bisphosphate + All-holo-ACPs + H+  (cytoplasm)
   Genes: KAI7845807.1

phosphate acquisition
1. purple acid phosphatase;acid phosphatase / phosphotransferase (ACID-PHOSPHATASE-RXN), EC 3.1.3.2
   Orthophosphoric-Monoesters + H2O -> phosphate + Alcohols  (cytoplasm)
   Genes: KAI7838262.1 or KAI7841497.1 or KAI7845099.1

UDP-alpha-D-glucose biosynthesis I
1. phosphoglucomutase;alpha-phosphoglucomutase (PHOSPHOGLUCMUT-RXN_r), EC 5.4.2.2
   D-glucopyranose-6-phosphate -> alpha-D-glucopyranose 1-phosphate  (cytoplasm)
   Genes: KAI7841900.1 and KAI7844144.1
2. UDP-glucose pyrophosphorylase;UTPmdashglucose-1-phosphate uridylyltransferase;UTP-glucose-1-phosphate uridylyltransferase;UTP:glucose-1-phosphate uridylyltransferase;UDP-D-glucose pyrophosphorylase;UTP--glucose-1-phosphate uridylyltransferase;UDP-galactose/glucose pyrophosphorylase (GLUC1PURIDYLTRANS-RXN), EC 2.7.7.64, 2.7.7.9
   alpha-D-glucopyranose 1-phosphate + UTP + H+ -> UDP-alpha-D-glucose + diphosphate  (cytoplasm)
   Genes: (KAI7842572.1 and KAI7845109.1) or KAI7840151.1

stachyose degradation
1. UDP-glucose pyrophosphorylase;UTPmdashglucose-1-phosphate uridylyltransferase;UTP-glucose-1-phosphate uridylyltransferase;UTP:glucose-1-phosphate uridylyltransferase;UDP-D-glucose pyrophosphorylase;UTP--glucose-1-phosphate uridylyltransferase;UDP-galactose/glucose pyrophosphorylase (GLUC1PURIDYLTRANS-RXN), EC 2.7.7.64, 2.7.7.9
   alpha-D-glucopyranose 1-phosphate + UTP + H+ -> UDP-alpha-D-glucose + diphosphate  (cytoplasm)
   Genes: (KAI7842572.1 and KAI7845109.1) or KAI7840151.1
2. UDP-glucose-4-epimerase;UDP-galactose 4-epimerase;UDP-glucose 4-epimerase;UDP-D-glucose/UDP-D-galactose 4-epimerase (UDPGLUCEPIM-RXN), EC 5.1.3.2
   UDP-alpha-D-glucose [cytoplasm] + 7.42396e-06 prot_KAI7837968.1 [0] -> UDP-alpha-D-galactose [cytoplasm]
   Genes: KAI7836415.1

thioredoxin pathway
1. thioredoxin reductase (THIOREDOXIN-REDUCT-NADPH-RXN), EC 1.8.1.9
   NADPH + Ox-Thioredoxin + H+ -> NADP+ + Red-Thioredoxin  (cytoplasm)
   Genes: (KAI7844094.1 and KAI7845690.1) or KAI7841322.1

bacteriochlorophyll e biosynthesis
1. 3,8-divinyl-chlorophyllide 8-vinyl reductase;3,8-divinyl chlorophyllide a 8-vinyl-reductase (NADPH) (RXN-5286), EC 1.3.1.75
   3,8-divinyl chlorophyllide a [mitochondrion] + H+ [mitochondrion] + NADPH [mitochondrion] + 9.41267e-05 prot_KAI7844732.1 [0] -> NADP+ [mitochondrion] + chlorophyllide a [mitochondrion]
   Genes: KAI7839258.1

bacteriochlorophyll d biosynthesis
1. 3,8-divinyl-chlorophyllide 8-vinyl reductase;3,8-divinyl chlorophyllide a 8-vinyl-reductase (NADPH) (RXN-5286), EC 1.3.1.75
   3,8-divinyl chlorophyllide a [mitochondrion] + H+ [mitochondrion] + NADPH [mitochondrion] + 9.41267e-05 prot_KAI7844732.1 [0] -> NADP+ [mitochondrion] + chlorophyllide a [mitochondrion]
   Genes: KAI7839258.1

bacteriochlorophyll c biosynthesis
1. 3,8-divinyl-chlorophyllide 8-vinyl reductase;3,8-divinyl chlorophyllide a 8-vinyl-reductase (NADPH) (RXN-5286), EC 1.3.1.75
   3,8-divinyl chlorophyllide a [mitochondrion] + H+ [mitochondrion] + NADPH [mitochondrion] + 9.41267e-05 prot_KAI7844732.1 [0] -> NADP+ [mitochondrion] + chlorophyllide a [mitochondrion]
   Genes: KAI7839258.1